One subsystem of EMBL GEMs Clostridium hydrogeniformans DSM 21757, a genome-scale metabolic model of Clostridium hydrogeniformans DSM 21757: 14 reactions and 13 genes.
The model file names no subsystems; reactions are grouped by the subsystem or pathway that their identifiers have in BiGG, VMH, KEGG or MetaCyc, so a group may be only a fragment of its pathway.

1. Folate reductase, EC 1.5.1.3
   NADPH + Folate => 7,8-Dihydrofolate + NADP+  (cytosol)
   Genes: WP_027634314.1

2. Formimidoyltransferase cyclodeaminase reversible, EC 4.3.1.4
   2 H+ + 5forthf c => 5,10-Methenyltetrahydrofolate + Ammonium  (cytosol)

3. Methenyltetrahydrofolate cyclohydrolase, EC 3.5.4.9
   H2O + 5,10-Methenyltetrahydrofolate <=> 10-Formyltetrahydrofolate + H+  (cytosol)
   Genes: WP_027632576.1 or WP_027632910.1 or WP_027634294.1

4. Methylenetetrahydrofolate dehydrogenase (NADP), EC 1.5.1.5
   5,10-Methylenetetrahydrofolate + NADP+ <=> 5,10-Methenyltetrahydrofolate + NADPH  (cytosol)
   Genes: WP_027632910.1

5. Glycolaldehyde dehydrogenase, EC 1.2.1.21
   Glycolaldehyde + H2O + NAD+ => Glycolate + 2 H+ + NADH  (cytosol)
   Genes: WP_027634633.1

6. Formimidoyltransferase cyclodeaminase, EC 4.3.1.4
   L-Glutamate + 5forthf c <=> H+ + 5,6,7,8-Tetrahydrofolate + N-Formimidoyl-L-glutamate  (cytosol)
   Genes: WP_034849407.1

7. Formate-tetrahydrofolate ligase, EC 6.3.4.3
   ATP + Formate + 5,6,7,8-Tetrahydrofolate => 10-Formyltetrahydrofolate + ADP + Phosphate  (cytosol)
   Genes: WP_027632576.1 or WP_027632910.1

8. Glycine Cleavage System, EC 2.1.2.10
   Glycine + NAD+ + 5,6,7,8-Tetrahydrofolate => CO2 + 5,10-Methylenetetrahydrofolate + NADH + Ammonium  (cytosol)
   Genes: WP_027631402.1 and WP_027631403.1 and WP_027631404.1 and WP_027631405.1 and WP_027631406.1

9. Methylenetetrahydrofolate dehydrogenase  NAD, EC 1.5.1.15
   5,10-Methylenetetrahydrofolate + NAD+ => 5,10-Methenyltetrahydrofolate + NADH  (cytosol)
   Genes: WP_027632910.1

10. 5,10-methylenetetrahydrofolate reductase (NADH), EC 1.5.1.20
   2 H+ + 5,10-Methylenetetrahydrofolate + NADH => 5-Methyltetrahydrofolate + NAD+  (cytosol)
   Genes: WP_027631362.1

11. 5,10-methylenetetrahydrofolate reductase (NADH), EC 1.5.1.20
   H+ + 5,10-Methylenetetrahydrofolate + NADH => 5-Methyltetrahydrofolate + NAD+  (cytosol)
   Genes: WP_027631362.1

12. 5 10 methylenetetrahydrofolatereductase  NADPH, EC 1.5.1.20
   2 H+ + 5,10-Methylenetetrahydrofolate + NADPH => 5-Methyltetrahydrofolate + NADP+  (cytosol)
   Genes: WP_027631362.1

13. 2-amino-4-hydroxy-6-hydroxymethyldihydropteridine diphosphokinase
   ATP + 2 Amino 4 hydroxy 6 hydroxymethyl 7 8 dihydropteridine => AMP + H+ + 2 Amino 4 hydroxy 6 hydroxymethyl 7 8 dihydropteridine diphosphate  (cytosol)
   Genes: WP_027632367.1

14. Dihydropteroate synthase, EC 2.5.1.15
   4-Aminobenzoate + 2 Amino 4 hydroxy 6 hydroxymethyl 7 8 dihydropteridine diphosphate => Dihydropteroate + Diphosphate  (cytosol)

Subsystem: Folate Metabolism